One subsystem of AGORA2 Cutibacterium acnes PA 30 2 L1, a genome-scale metabolic model of Cutibacterium acnes PA 30 2 L1, version 2.01: 130 reactions and 25 genes (part 1 of 2).

- 1-acyl-sn-glycerol 3-phosphate(2-) + Dodecanoyl-ACP (n-C12:0ACP) → acyl carrier protein + 1,2-didodecanoyl-sn-glycerol 3-phosphate in the cytosol. 1-tetradecanoyl-sn-glycerol 3-phosphate O-acyltransferase (n-C12:0) (EC 2.3.1.51), encoded by Cutibacterium_acnes_PA_30_2_L1__.RAST.CDS.1433 or Cutibacterium_acnes_PA_30_2_L1__.RAST.CDS.784 or Cutibacterium_acnes_PA_30_2_L1__.RAST.CDS.2341. MetaNetX MNXR68311.
- 2-methylbutanoyl-CoA(4-) + acyl carrier protein ⇌ 2-methylbutanoyl-ACP,2-methylbutyryl-ACP + CoA in the cytosol. 2-methylbutanoyl-CoA[acyl-carrier-protein] transferase (EC 2.3.1.180), encoded by Cutibacterium_acnes_PA_30_2_L1__.RAST.CDS.1038. MetaNetX MNXR53357.
- 14-methyl-hexa-decanoyl-ACP + CoA ⇌ acyl carrier protein + fa12coa,Anteiso-C17:0 CoA Anteisoheptadecanoyl-CoA in the cytosol. 14-methyl-hexa-decanoyl-ACP[acyl-carrier-protein] transferase (EC 2.3.1.180), encoded by Cutibacterium_acnes_PA_30_2_L1__.RAST.CDS.1038. MetaNetX MNXR53361.
- 12-methyl-tetra-decanoyl-ACP + CoA ⇌ acyl carrier protein + fa4coa,Anteiso-C15:0 CoA Anteisopentadecanoyl-CoA in the cytosol. 12-methyl-tetra-decanoyl-ACP[acyl-carrier-protein] transferase (EC 2.3.1.180), encoded by Cutibacterium_acnes_PA_30_2_L1__.RAST.CDS.1038. MetaNetX MNXR53360.
- acyl carrier protein + isobutyryl-CoA(4-) ⇌ 2-methylpropionyl-ACP,isobutyryl-ACP + CoA in the cytosol. 2-methylpropionyl-CoA[acyl-carrier-protein] transferase (EC 2.3.1.180), encoded by Cutibacterium_acnes_PA_30_2_L1__.RAST.CDS.1038. MetaNetX MNXR53359.
- 14-methyl-pentadecanoyl-ACP + CoA ⇌ acyl carrier protein + fa6coa,Iso-C16:0 CoA Isohexadecanoyl-CoA in the cytosol. 14-methyl-pentadecanoyl-ACP[acyl-carrier-protein] transferase (EC 2.3.1.180), encoded by Cutibacterium_acnes_PA_30_2_L1__.RAST.CDS.1038. MetaNetX MNXR53365.
- 15-methyl-hexa-decanoyl-ACP + CoA ⇌ acyl carrier protein + fa11coa, Iso-C17:0 CoA Isoheptadecanoyl-CoA in the cytosol. 15-methyl-hexa-decanoyl-ACP[acyl-carrier-protein] transferase (EC 2.3.1.180), encoded by Cutibacterium_acnes_PA_30_2_L1__.RAST.CDS.1038. MetaNetX MNXR53363.
- 13-methyl-tetra-decanoyl-ACP + CoA ⇌ acyl carrier protein + fa3coa,Iso-C15:0 CoA Isopentadecanoyl-CoA in the cytosol. 13-methyl-tetra-decanoyl-ACP[acyl-carrier-protein] transferase (EC 2.3.1.180), encoded by Cutibacterium_acnes_PA_30_2_L1__.RAST.CDS.1038. MetaNetX MNXR53362.
- 12-methyl-tridecanoyl-ACP + CoA ⇌ acyl carrier protein + fa1coa,Iso-C14:0 CoA Isotetradecanoyl-CoA in the cytosol. 12-methyl-tridecanoyl-ACP[acyl-carrier-protein] transferase (EC 2.3.1.180), encoded by Cutibacterium_acnes_PA_30_2_L1__.RAST.CDS.1038. MetaNetX MNXR53364.
- acyl carrier protein + Isovaleryl-CoA ⇌ 3-methylbutanoyl-ACP,isovaleryl-ACP + CoA in the cytosol. 3-methylbutanoyl-CoA[acyl-carrier-protein] transferase (EC 2.3.1.180), encoded by Cutibacterium_acnes_PA_30_2_L1__.RAST.CDS.1038. MetaNetX MNXR53358.
- CoA + Palmitoyl-ACP (n-C16:0ACP) ⇌ acyl carrier protein + Palmitoyl-CoA (n-C16:0CoA) in the cytosol. hexadecanoyl-ACP[acyl-carrier-protein] transferase (EC 2.3.1.180), encoded by Cutibacterium_acnes_PA_30_2_L1__.RAST.CDS.1038. MetaNetX MNXR78083.
- CoA + Octadecanoyl-ACP (n-C18:0ACP) ⇌ acyl carrier protein + Stearoyl-CoA (n-C18:0CoA) in the cytosol. stearyl-ACP[acyl-carrier-protein] transferase (EC 2.3.1.180), encoded by Cutibacterium_acnes_PA_30_2_L1__.RAST.CDS.1038. MetaNetX MNXR53368.
- CoA + Myristoyl-ACP (n-C14:0ACP) ⇌ acyl carrier protein + Tetradecanoyl-CoA (n-C14:0CoA) in the cytosol. tetradecanoyl-ACP[acyl-carrier-protein] transferase (EC 2.3.1.180), encoded by Cutibacterium_acnes_PA_30_2_L1__.RAST.CDS.1038. MetaNetX MNXR53366.
- 1-tetradecanoyl-sn-glycerol 3-phosphate + Tetradecanoyl-CoA (n-C14:0CoA) → CoA + 1,2-ditetradecanoyl-sn-glycerol 3-phosphate in the cytosol. myristoyl-1-acylglycerol-3-phosphate O-acyltransferase (EC 2.3.1.51), encoded by Cutibacterium_acnes_PA_30_2_L1__.RAST.CDS.2341 or Cutibacterium_acnes_PA_30_2_L1__.RAST.CDS.1433 or Cutibacterium_acnes_PA_30_2_L1__.RAST.CDS.784. MetaNetX MNXR94333.
- CTP + H+ + 1,2-ditetradecanoyl-sn-glycerol 3-phosphate → CDP-1,2-ditetradecanoylglycerol + Diphosphate in the cytosol. CDP-diacylglycerol synthetase (n-C14:0) (EC 2.7.7.41), encoded by Cutibacterium_acnes_PA_30_2_L1__.RAST.CDS.1604. MetaNetX MNXR82152.
- CDP-1,2-ditetradecanoylglycerol + Glycerol 3-phosphate → CMP + H+ + Phosphatidylglycerophosphate (ditetradecanoyl, n-C14:0) in the cytosol. Phosphatidylglycerol synthase (n-C14:0) (EC 2.7.8.5), encoded by Cutibacterium_acnes_PA_30_2_L1__.RAST.CDS.1133 or Cutibacterium_acnes_PA_30_2_L1__.RAST.CDS.1132 or Cutibacterium_acnes_PA_30_2_L1__.RAST.CDS.1061. MetaNetX MNXR69693.
- 1-octadecanoyl-sn-glycerol 3-phosphate + Stearoyl-CoA (n-C18:0CoA) → CoA + 1,2-dioctadecanoyl-sn-glycerol 3-phosphate in the cytosol. stearoyl-1-acylglycerol-3-phosphate O-acyltransferase (EC 2.3.1.51), encoded by Cutibacterium_acnes_PA_30_2_L1__.RAST.CDS.2341 or Cutibacterium_acnes_PA_30_2_L1__.RAST.CDS.1433 or Cutibacterium_acnes_PA_30_2_L1__.RAST.CDS.784. MetaNetX MNXR94334.
- CTP + H+ + 1,2-dioctadecanoyl-sn-glycerol 3-phosphate → CDP-1,2-dioctadecanoylglycerol + Diphosphate in the cytosol. CDP-diacylglycerol synthetase (n-C18:0) (EC 2.7.7.41), encoded by Cutibacterium_acnes_PA_30_2_L1__.RAST.CDS.1604. MetaNetX MNXR82154.
- CDP-1,2-dioctadecanoylglycerol + Glycerol 3-phosphate → CMP + H+ + Phosphatidylglycerophosphate (dioctadecanoyl, n-C18:0) in the cytosol. Phosphatidylglycerol synthase (n-C18:0) (EC 2.7.8.5), encoded by Cutibacterium_acnes_PA_30_2_L1__.RAST.CDS.1061 or Cutibacterium_acnes_PA_30_2_L1__.RAST.CDS.1132 or Cutibacterium_acnes_PA_30_2_L1__.RAST.CDS.1133. MetaNetX MNXR69698.
- H2O + Phosphatidylglycerophosphate (dioctadecanoyl, n-C18:0) → Phosphatidylglycerol (dioctadecanoyl, n-C18:0) + phosphate in the cytosol. phosphatidylglycerol phosphate phosphatase (n-C18:0) (EC 3.1.3.27), no gene assigned. MetaNetX MNXR69686.
- 2 Phosphatidylglycerol (dioctadecanoyl, n-C18:0) ⇌ cardiolipin (tetraoctadecanoyl, n-C18:0) + Glycerol in the cytosol. stearoyl-cardiolipin synthase (EC 2.7.8.-), encoded by Cutibacterium_acnes_PA_30_2_L1__.RAST.CDS.1862. MetaNetX MNXR80555.
- 2 Phosphatidylglycerol (ditetradecanoyl, n-C14:0) ⇌ cardiolipin (tetratetradecanoyl, n-C14:0) + Glycerol in the cytosol. myristoyl-cardiolipin synthase (EC 2.7.8.-), encoded by Cutibacterium_acnes_PA_30_2_L1__.RAST.CDS.1862. MetaNetX MNXR94338.
- 2 Phosphatidylglycerol (dihexadecanoyl, n-C16:0) ⇌ cardiolipin (tetrahexadecanoyl, n-C16:0) + Glycerol in the cytosol. palmitoyl-cardiolipin synthase (EC 2.7.8.-), encoded by Cutibacterium_acnes_PA_30_2_L1__.RAST.CDS.1862. MetaNetX MNXR80553.
- 2 Phosphatidylglycerol (12-methyl-tetradecanoyl, anteiso-C15) ⇌ cardiolipin (12-methyl-tetradecanoyl, anteiso-C15) + Glycerol in the cytosol. anteisopentadecanoyl-cardiolipin synthase (EC 2.7.8.-), encoded by Cutibacterium_acnes_PA_30_2_L1__.RAST.CDS.1862. MetaNetX MNXR80560.
- 2 Phosphatidylglycerol (14-methyl-hexadecanoyl, anteiso-C17) ⇌ cardiolipin (14-methyl-hexadecanoyl, anteiso-C17) + Glycerol in the cytosol. anteisoheptadecanoyl-cardiolipin synthase (EC 2.7.8.-), encoded by Cutibacterium_acnes_PA_30_2_L1__.RAST.CDS.1862. MetaNetX MNXR80557.
- 2 Phosphatidylglycerol (12-methyltridecanoyl, iso-C14) ⇌ cardiolipin (12-methyl-tridecanoyl, iso-C14) + Glycerol in the cytosol. isotetradecanoyl-cardiolipin synthase (EC 2.7.8.-), encoded by Cutibacterium_acnes_PA_30_2_L1__.RAST.CDS.1862. MetaNetX MNXR80558.
- 2 Phosphatidylglycerol (13-methyltetradecanoyl, iso-C15) ⇌ cardiolipin (13-methyl-tetradecanoyl, iso-C15) + Glycerol in the cytosol. isopentadecanoyl-cardiolipin synthase (EC 2.7.8.-), encoded by Cutibacterium_acnes_PA_30_2_L1__.RAST.CDS.1862. MetaNetX MNXR80559.
- 2 Phosphatidylglycerol (14-methylpentadecanoyl, iso-C16) ⇌ cardiolipin (14-methyl-pentadecanoyl, iso-C16) + Glycerol in the cytosol. isohexadecanoyl-cardiolipin synthase (EC 2.7.8.-), encoded by Cutibacterium_acnes_PA_30_2_L1__.RAST.CDS.1862. MetaNetX MNXR80561.
- 2 Phosphatidylglycerol (15-methyl-hexadecanoyl, iso-C17) ⇌ cardiolipin (15-methyl-hexadecanoyl, iso-C17) + Glycerol in the cytosol. isoheptadecanoyl-cardiolipin synthase (EC 2.7.8.-), encoded by Cutibacterium_acnes_PA_30_2_L1__.RAST.CDS.1862. MetaNetX MNXR80556.
- ATP + Glycerol → ADP + Glycerol 3-phosphate + H+ in the cytosol. Glycerol Kinase (EC 2.7.1.30), encoded by Cutibacterium_acnes_PA_30_2_L1__.RAST.CDS.2413. Rhea 21647; KEGG R00847; MetaNetX MNXR100348.
- Glycerol 3-phosphate + Octadecanoyl-ACP (n-C18:0ACP) → 1-octadecanoyl-sn-glycerol 3-phosphate + acyl carrier protein in the cytosol. glycerol-3-phosphate acyltransferase (C18:0) (EC 2.3.1.15), no gene assigned. MetaNetX MNXR82926.
- 1-octadecanoyl-sn-glycerol 3-phosphate + Octadecanoyl-ACP (n-C18:0ACP) → acyl carrier protein + 1,2-dioctadecanoyl-sn-glycerol 3-phosphate in the cytosol. 1-octadecanoyl-sn-glycerol 3-phosphate O-acyltransferase (n-C18:0) (EC 2.3.1.51), encoded by Cutibacterium_acnes_PA_30_2_L1__.RAST.CDS.2341 or Cutibacterium_acnes_PA_30_2_L1__.RAST.CDS.784 or Cutibacterium_acnes_PA_30_2_L1__.RAST.CDS.1433. MetaNetX MNXR81586.
- 1-octadecanoyl-sn-glycerol 3-phosphate + H2O → Glycerol 3-phosphate + H+ + octadecanoate (n-C18:0) in the cytosol. Lysophospholipase L1 (2-acylglycerophosphotidate, n-C18:0) (EC 3.1.1.5), encoded by (Cutibacterium_acnes_PA_30_2_L1__.RAST.CDS.2071 or Cutibacterium_acnes_PA_30_2_L1__.RAST.CDS.641 or Cutibacterium_acnes_PA_30_2_L1__.RAST.CDS.640) or (Cutibacterium_acnes_PA_30_2_L1__.RAST.CDS.1500 or Cutibacterium_acnes_PA_30_2_L1__.RAST.CDS.2241 or Cutibacterium_acnes_PA_30_2_L1__.RAST.CDS.2240 or Cutibacterium_acnes_PA_30_2_L1__.RAST.CDS.1501). MetaNetX MNXR69336.
- fa12coa,Anteiso-C17:0 CoA Anteisoheptadecanoyl-CoA + Glycerol 3-phosphate → 1-anteisoheptadecanoyl-sn-glycerol 3-phosphate (14-methyl-hexadecanoyl, anteiso-C17) + CoA in the cytosol. anteisoheptadecanoyl-glycerol-3-phosphate O-acyltransferase (EC 2.3.1.15), no gene assigned. MetaNetX MNXR28663.
- 1-anteisoheptadecanoyl-sn-glycerol 3-phosphate (14-methyl-hexadecanoyl, anteiso-C17) + fa12coa,Anteiso-C17:0 CoA Anteisoheptadecanoyl-CoA → CoA + 1,2-dianteisoheptadecanoyl-sn-glycerol 3-phosphate (14-methyl-hexadecanoyl, anteiso-C17) in the cytosol. anteisoheptadecanoyl-1-acylglycerol-3-phosphate O-acyltransferase (EC 2.3.1.51), encoded by Cutibacterium_acnes_PA_30_2_L1__.RAST.CDS.784 or Cutibacterium_acnes_PA_30_2_L1__.RAST.CDS.1433 or Cutibacterium_acnes_PA_30_2_L1__.RAST.CDS.2341. MetaNetX MNXR28671.
- CTP + H+ + 1,2-dianteisoheptadecanoyl-sn-glycerol 3-phosphate (14-methyl-hexadecanoyl, anteiso-C17) → CDP-1,2-dianteisoheptadecanoylglycerol (14-methyl-hexadecanoyl, anteiso-C17) + Diphosphate in the cytosol. anteisoheptadecanoyl-phosphatidate cytidylyltransferase (EC 2.7.7.41), encoded by Cutibacterium_acnes_PA_30_2_L1__.RAST.CDS.1604. MetaNetX MNXR80502.
- CDP-1,2-dianteisoheptadecanoylglycerol (14-methyl-hexadecanoyl, anteiso-C17) + Glycerol 3-phosphate → CMP + H+ + Phosphatidylglycerophosphate (14-methyl-hexadecanoyl, anteiso-C17) in the cytosol. anteisoheptadecanoyl-CDPdiacylglycerolsn-glycerol-3-phosphate 3-phosphatidyltransferase (EC 2.7.8.5), encoded by Cutibacterium_acnes_PA_30_2_L1__.RAST.CDS.1133 or Cutibacterium_acnes_PA_30_2_L1__.RAST.CDS.1061 or Cutibacterium_acnes_PA_30_2_L1__.RAST.CDS.1132. MetaNetX MNXR28717.
- H2O + Phosphatidylglycerophosphate (14-methyl-hexadecanoyl, anteiso-C17) → Phosphatidylglycerol (14-methyl-hexadecanoyl, anteiso-C17) + phosphate in the cytosol. anteisoheptadecanoyl-Phosphatidylglycerophosphate phosphohydrolase (EC 3.1.3.27), no gene assigned. MetaNetX MNXR28723.
- CDP-1,2-dianteisoheptadecanoylglycerol (14-methyl-hexadecanoyl, anteiso-C17) + L-serine → CMP + H+ + Phosphatidylserine (14-methyl-hexadecanoyl, anteiso-C17) in the cytosol. anteisoheptadecanoyl-CDPdiacylglycerol-serine O-phosphatidyltransferase (EC 2.7.8.8), no gene assigned. MetaNetX MNXR28684.
- H+ + Phosphatidylserine (14-methyl-hexadecanoyl, anteiso-C17) → CO2 + Phosphatidylethanolamine (14-methyl-hexadecanoyl, anteiso-C17) in the cytosol. anteisoheptadecanoyl-phosphatidylserine decarboxylase (EC 4.1.1.65), no gene assigned. MetaNetX MNXR28690.
- Glycerol 3-phosphate + fa11coa, Iso-C17:0 CoA Isoheptadecanoyl-CoA → 1-isoheptadecanoyl-sn-glycerol 3-phosphate (15-methyl-hexadecanoyl, iso-C17) + CoA in the cytosol. isoheptadecanoyl-glycerol-3-phosphate O-acyltransferase (EC 2.3.1.15), no gene assigned. MetaNetX MNXR28662.
- 1-isoheptadecanoyl-sn-glycerol 3-phosphate (15-methyl-hexadecanoyl, iso-C17) + fa11coa, Iso-C17:0 CoA Isoheptadecanoyl-CoA → CoA + 1,2-diisoheptadecanoyl-sn-glycerol 3-phosphate (15-methyl-hexadecanoyl, iso-C17) in the cytosol. isoheptadecanoyl-1-acylglycerol-3-phosphate O-acyltransferase (EC 2.3.1.51), encoded by Cutibacterium_acnes_PA_30_2_L1__.RAST.CDS.2341 or Cutibacterium_acnes_PA_30_2_L1__.RAST.CDS.784 or Cutibacterium_acnes_PA_30_2_L1__.RAST.CDS.1433. MetaNetX MNXR28672.
- CTP + H+ + 1,2-diisoheptadecanoyl-sn-glycerol 3-phosphate (15-methyl-hexadecanoyl, iso-C17) → CDP-1,2-diisoheptadecanoylglycerol (15-methyl-hexadecanoyl, iso-C17) + Diphosphate in the cytosol. isoheptadecanoyl-phosphatidate cytidylyltransferase (EC 2.7.7.41), encoded by Cutibacterium_acnes_PA_30_2_L1__.RAST.CDS.1604. MetaNetX MNXR80501.
- CDP-1,2-diisoheptadecanoylglycerol (15-methyl-hexadecanoyl, iso-C17) + Glycerol 3-phosphate → CMP + H+ + Phosphatidylglycerophosphate (15-methyl-hexadecanoyl, iso-C17) in the cytosol. isoheptadecanoyl-CDPdiacylglycerolsn-glycerol-3-phosphate 3-phosphatidyltransferase (EC 2.7.8.5), encoded by Cutibacterium_acnes_PA_30_2_L1__.RAST.CDS.1133 or Cutibacterium_acnes_PA_30_2_L1__.RAST.CDS.1132 or Cutibacterium_acnes_PA_30_2_L1__.RAST.CDS.1061. MetaNetX MNXR28716.
- H2O + Phosphatidylglycerophosphate (15-methyl-hexadecanoyl, iso-C17) → Phosphatidylglycerol (15-methyl-hexadecanoyl, iso-C17) + phosphate in the cytosol. isoheptadecanoyl-Phosphatidylglycerophosphate phosphohydrolase (EC 3.1.3.27), no gene assigned. MetaNetX MNXR28722.
- CDP-1,2-diisoheptadecanoylglycerol (15-methyl-hexadecanoyl, iso-C17) + L-serine → CMP + H+ + Phosphatidylserine (15-methyl-hexadecanoyl, iso-C17) in the cytosol. isoheptadecanoyl-CDPdiacylglycerol-serine O-phosphatidyltransferase (EC 2.7.8.8), no gene assigned. MetaNetX MNXR28683.
- H+ + Phosphatidylserine (15-methyl-hexadecanoyl, iso-C17) → CO2 + Phosphatidylethanolamine (15-methyl-hexadecanoyl, iso-C17) in the cytosol. isoheptadecanoyl-phosphatidylserine decarboxylase (EC 4.1.1.65), no gene assigned. MetaNetX MNXR28689.
- CTP + Glycerol 3-phosphate + H+ → CDPglycerol + Diphosphate in the cytosol. glycerol-3-phosphate cytidylyltransferase (EC 2.7.7.39), no gene assigned. MetaNetX MNXR99874.
- Glycerol 3-phosphate + NAD+ ⇌ Dihydroxyacetone phosphate + H+ + NADH in the cytosol. Glycerol-3-Phosphate Dehydrogenase (NAD) (EC 1.1.1.94), encoded by Cutibacterium_acnes_PA_30_2_L1__.RAST.CDS.2424 or Cutibacterium_acnes_PA_30_2_L1__.RAST.CDS.2425. MetaNetX MNXR2438.
- Glycerol 3-phosphate + NADP+ → Dihydroxyacetone phosphate + H+ + NADPH in the cytosol. glycerol-3-phosphate dehydrogenase (NADP) (EC 1.1.1.94), encoded by Cutibacterium_acnes_PA_30_2_L1__.RAST.CDS.2424 or Cutibacterium_acnes_PA_30_2_L1__.RAST.CDS.2425. Rhea 11099; KEGG R00844; MetaNetX MNXR99877.
- Glycerol 3-phosphate + Ubiquinone-8 → Dihydroxyacetone phosphate + Ubiquinol-8 in the cytosol. glycerol-3-phosphate dehydrogenase (ubiquinone-8) (EC 1.1.99.5), encoded by Cutibacterium_acnes_PA_30_2_L1__.RAST.CDS.2353 and Cutibacterium_acnes_PA_30_2_L1__.RAST.CDS.2352. MetaNetX MNXR69074.
- Glycerol 3-phosphate + Menaquinone 8 → Dihydroxyacetone phosphate + Menaquinol 8 in the cytosol. glycerol-3-phosphate dehydrogenase (menaquinone-8) (EC 1.1.99.5), encoded by Cutibacterium_acnes_PA_30_2_L1__.RAST.CDS.2352 and Cutibacterium_acnes_PA_30_2_L1__.RAST.CDS.2353. MetaNetX MNXR26706.
- 2-Demethylmenaquinone 8 + Glycerol 3-phosphate → 2-Demethylmenaquinol 8 + Dihydroxyacetone phosphate in the cytosol. glycerol-3-phosphate dehydrogenase (demethylmenaquinone-8) (EC 1.1.99.5), encoded by Cutibacterium_acnes_PA_30_2_L1__.RAST.CDS.2353 and Cutibacterium_acnes_PA_30_2_L1__.RAST.CDS.2352. MetaNetX MNXR69075.
- FAD + Glycerol 3-phosphate → Dihydroxyacetone phosphate + FADH2 in the cytosol. glycerol 3 phosphate dehydrogenase FAD irreversible, encoded by Cutibacterium_acnes_PA_30_2_L1__.RAST.CDS.2352 or Cutibacterium_acnes_PA_30_2_L1__.RAST.CDS.2353.
- CDP-1,2-didodecanoylglycerol + Glycerol 3-phosphate → CMP + H+ + Phosphatidylglycerophosphate (didodecanoyl, n-C12:0) in the cytosol. Phosphatidylglycerol synthase (n-C12:0) (EC 2.7.8.5), encoded by Cutibacterium_acnes_PA_30_2_L1__.RAST.CDS.1133 or Cutibacterium_acnes_PA_30_2_L1__.RAST.CDS.1132 or Cutibacterium_acnes_PA_30_2_L1__.RAST.CDS.1061. MetaNetX MNXR69692.
- CDP-1,2-ditetradec-7-enoylglycerol + Glycerol 3-phosphate → CMP + H+ + Phosphatidylglycerophosphate (ditetradec-7-enoyl, n-C14:1) in the cytosol. Phosphatidylglycerol synthase (n-C14:1) (EC 2.7.8.5), encoded by Cutibacterium_acnes_PA_30_2_L1__.RAST.CDS.1133 or Cutibacterium_acnes_PA_30_2_L1__.RAST.CDS.1061 or Cutibacterium_acnes_PA_30_2_L1__.RAST.CDS.1132. MetaNetX MNXR69694.
- CDP-1,2-dihexadecanoylglycerol + Glycerol 3-phosphate → CMP + H+ + Phosphatidylglycerophosphate (dihexadecanoyl, n-C16:0) in the cytosol. Phosphatidylglycerol synthase (n-C16:0) (EC 2.7.8.5), encoded by Cutibacterium_acnes_PA_30_2_L1__.RAST.CDS.1133 or Cutibacterium_acnes_PA_30_2_L1__.RAST.CDS.1132 or Cutibacterium_acnes_PA_30_2_L1__.RAST.CDS.1061. MetaNetX MNXR69695.
- CDP-1,2-dihexadec-9-enoylglycerol + Glycerol 3-phosphate → CMP + H+ + Phosphatidylglycerophosphate (dihexadec-9-enoyl, n-C16:1) in the cytosol. Phosphatidylglycerol synthase (n-C16:1) (EC 2.7.8.5), encoded by Cutibacterium_acnes_PA_30_2_L1__.RAST.CDS.1133 or Cutibacterium_acnes_PA_30_2_L1__.RAST.CDS.1061 or Cutibacterium_acnes_PA_30_2_L1__.RAST.CDS.1132. MetaNetX MNXR69697.
- CDP-1,2-dioctadec-11-enoylglycerol + Glycerol 3-phosphate → CMP + H+ + Phosphatidylglycerophosphate (dioctadec-11-enoyl, n-C18:1) in the cytosol. Phosphatidylglycerol synthase (n-C18:1) (EC 2.7.8.5), encoded by Cutibacterium_acnes_PA_30_2_L1__.RAST.CDS.1132 or Cutibacterium_acnes_PA_30_2_L1__.RAST.CDS.1061 or Cutibacterium_acnes_PA_30_2_L1__.RAST.CDS.1133. MetaNetX MNXR69699.
- CDP-1,2-dianteisopentadecanoylglycerol (12-methyl-tetradecanoyl, anteiso-C15) + Glycerol 3-phosphate → CMP + H+ + Phosphatidylglycerophosphate (12-methyl-tetradecanoyl, anteiso-C15) in the cytosol. anteisopentadecanoyl-CDPdiacylglycerolsn-glycerol-3-phosphate 3-phosphatidyltransferase (EC 2.7.8.5), encoded by Cutibacterium_acnes_PA_30_2_L1__.RAST.CDS.1132 or Cutibacterium_acnes_PA_30_2_L1__.RAST.CDS.1061 or Cutibacterium_acnes_PA_30_2_L1__.RAST.CDS.1133. MetaNetX MNXR28720.
- CDP-1,2-diisotetradecanoylglycerol (12-methyl-tridecanoyl, iso-C14) + Glycerol 3-phosphate → CMP + H+ + Phosphatidylglycerophosphate (12-methyltridecanoyl, iso-C14) in the cytosol. isotetradecanoyl-CDPdiacylglycerolsn-glycerol-3-phosphate 3-phosphatidyltransferase (EC 2.7.8.5), encoded by Cutibacterium_acnes_PA_30_2_L1__.RAST.CDS.1132 or Cutibacterium_acnes_PA_30_2_L1__.RAST.CDS.1061 or Cutibacterium_acnes_PA_30_2_L1__.RAST.CDS.1133. MetaNetX MNXR28718.
- CDP-1,2-diisopentadecanoylglycerol (13-methyl-tetradecanoyl, iso-C15) + Glycerol 3-phosphate → CMP + H+ + Phosphatidylglycerophosphate (13-methyltetradecanoyl, iso-C15) in the cytosol. isopentadecanoyl-CDPdiacylglycerolsn-glycerol-3-phosphate 3-phosphatidyltransferase (EC 2.7.8.5), encoded by Cutibacterium_acnes_PA_30_2_L1__.RAST.CDS.1133 or Cutibacterium_acnes_PA_30_2_L1__.RAST.CDS.1061 or Cutibacterium_acnes_PA_30_2_L1__.RAST.CDS.1132. MetaNetX MNXR28719.
- CDP-1,2-diisohexadecanoylglycerol (14-methyl-pentadecanoyl, iso-C16) + Glycerol 3-phosphate → CMP + H+ + Phosphatidylglycerophosphate (14-methylpentadecanoyl, iso-C16) in the cytosol. isohexadecanoyl-CDPdiacylglycerolsn-glycerol-3-phosphate 3-phosphatidyltransferase (EC 2.7.8.5), encoded by Cutibacterium_acnes_PA_30_2_L1__.RAST.CDS.1133 or Cutibacterium_acnes_PA_30_2_L1__.RAST.CDS.1061 or Cutibacterium_acnes_PA_30_2_L1__.RAST.CDS.1132. MetaNetX MNXR28721.
- CDP-1,2-dioctadecanoylglycerol + L-serine → CMP + H+ + phosphatidylserine (dioctadecanoyl, n-C18:0) in the cytosol. Phosphatidylserine syntase (n-C18:0) (EC 2.7.8.8), no gene assigned. MetaNetX MNXR69817.
- H+ + phosphatidylserine (dioctadecanoyl, n-C18:0) → CO2 + phosphatidylethanolamine (dioctadecanoyl, n-C18:0) in the cytosol. Phosphatidylserine decarboxylase (n-C18:0) (EC 4.1.1.65), no gene assigned. MetaNetX MNXR69806.
- 1-hexadecanoyl-sn-glycerol 3-phosphate + Palmitoyl-CoA (n-C16:0CoA) → CoA + 1,2-dihexadecanoyl-sn-glycerol 3-phosphate in the cytosol. palmitoyl-1-acylglycerol-3-phosphate O-acyltransferase (EC 2.3.1.51), encoded by Cutibacterium_acnes_PA_30_2_L1__.RAST.CDS.2341 or Cutibacterium_acnes_PA_30_2_L1__.RAST.CDS.784 or Cutibacterium_acnes_PA_30_2_L1__.RAST.CDS.1433. MetaNetX MNXR94332.
- CTP + H+ + 1,2-dihexadecanoyl-sn-glycerol 3-phosphate → CDP-1,2-dihexadecanoylglycerol + Diphosphate in the cytosol. CDP-diacylglycerol synthetase (n-C16:0) (EC 2.7.7.41), encoded by Cutibacterium_acnes_PA_30_2_L1__.RAST.CDS.1604. MetaNetX MNXR82153.
- 1-isotetradecanoyl-sn-glycerol 3-phosphate (12-methyl-tridecanoyl, iso-C14) + fa1coa,Iso-C14:0 CoA Isotetradecanoyl-CoA → CoA + H+ + 1,2-diisotetradecanoyl-sn-glycerol 3-phosphate (12-methyl-tridecanoyl, iso-C14) in the cytosol. isotetradecanoyl-1-acylglycerol-3-phosphate O-acyltransferase (EC 2.3.1.51), encoded by Cutibacterium_acnes_PA_30_2_L1__.RAST.CDS.2341 or Cutibacterium_acnes_PA_30_2_L1__.RAST.CDS.1433 or Cutibacterium_acnes_PA_30_2_L1__.RAST.CDS.784. MetaNetX MNXR28673.
- CTP + H+ + 1,2-diisotetradecanoyl-sn-glycerol 3-phosphate (12-methyl-tridecanoyl, iso-C14) → CDP-1,2-diisotetradecanoylglycerol (12-methyl-tridecanoyl, iso-C14) + Diphosphate in the cytosol. isotetradecanoyl-phosphatidate cytidylyltransferase (EC 2.7.7.41), encoded by Cutibacterium_acnes_PA_30_2_L1__.RAST.CDS.1604. MetaNetX MNXR80503.
- 1-isopentadecanoyl-sn-glycerol 3-phosphate (13-methyl-tetradecanoyl, iso-C15) + fa3coa,Iso-C15:0 CoA Isopentadecanoyl-CoA → CoA + H+ + 1,2-diisopentadecanoyl-sn-glycerol 3-phosphate (13-methyl-tetradecanoyl, iso-C15) in the cytosol. isopentadecanoyl-1-acylglycerol-3-phosphate O-acyltransferase (EC 2.3.1.51), encoded by Cutibacterium_acnes_PA_30_2_L1__.RAST.CDS.2341 or Cutibacterium_acnes_PA_30_2_L1__.RAST.CDS.784 or Cutibacterium_acnes_PA_30_2_L1__.RAST.CDS.1433. MetaNetX MNXR28674.
- CTP + H+ + 1,2-diisopentadecanoyl-sn-glycerol 3-phosphate (13-methyl-tetradecanoyl, iso-C15) → CDP-1,2-diisopentadecanoylglycerol (13-methyl-tetradecanoyl, iso-C15) + Diphosphate in the cytosol. isopentadecanoyl-phosphatidate cytidylyltransferase (EC 2.7.7.41), encoded by Cutibacterium_acnes_PA_30_2_L1__.RAST.CDS.1604. MetaNetX MNXR80504.
- 1-isohexadecanoyl-sn-glycerol 3-phosphate (14-methyl-pentadecanoyl, iso-C16) + fa6coa,Iso-C16:0 CoA Isohexadecanoyl-CoA → CoA + H+ + 1,2-diisohexadecanoyl-sn-glycerol 3-phosphate (14-methyl-pentadecanoyl, iso-C16) in the cytosol. isohexadecanoyl-1-acylglycerol-3-phosphate O-acyltransferase (EC 2.3.1.51), encoded by Cutibacterium_acnes_PA_30_2_L1__.RAST.CDS.784 or Cutibacterium_acnes_PA_30_2_L1__.RAST.CDS.1433 or Cutibacterium_acnes_PA_30_2_L1__.RAST.CDS.2341. MetaNetX MNXR28676.
- CTP + H+ + 1,2-diisohexadecanoyl-sn-glycerol 3-phosphate (14-methyl-pentadecanoyl, iso-C16) → CDP-1,2-diisohexadecanoylglycerol (14-methyl-pentadecanoyl, iso-C16) + Diphosphate in the cytosol. isohexadecanoyl-phosphatidate cytidylyltransferase (EC 2.7.7.41), encoded by Cutibacterium_acnes_PA_30_2_L1__.RAST.CDS.1604. MetaNetX MNXR80506.
- 1-anteisopentadecanoyl-sn-glycerol 3-phosphate (12-methyl-tetradecanoyl, anteiso-C15) + fa4coa,Anteiso-C15:0 CoA Anteisopentadecanoyl-CoA → CoA + H+ + 1,2-dianteisopentadecanoyl-sn-glycerol 3-phosphate (12-methyl-tetradecanoyl, anteiso-C15) in the cytosol. anteisopentadecanoyl-1-acylglycerol-3-phosphate O-acyltransferase (EC 2.3.1.51), encoded by Cutibacterium_acnes_PA_30_2_L1__.RAST.CDS.784 or Cutibacterium_acnes_PA_30_2_L1__.RAST.CDS.1433 or Cutibacterium_acnes_PA_30_2_L1__.RAST.CDS.2341. MetaNetX MNXR28675.
- CTP + H+ + 1,2-dianteisopentadecanoyl-sn-glycerol 3-phosphate (12-methyl-tetradecanoyl, anteiso-C15) → CDP-1,2-dianteisopentadecanoylglycerol (12-methyl-tetradecanoyl, anteiso-C15) + Diphosphate in the cytosol. anteisopentadecanoyl-phosphatidate cytidylyltransferase (EC 2.7.7.41), encoded by Cutibacterium_acnes_PA_30_2_L1__.RAST.CDS.1604. MetaNetX MNXR80505.
- CTP + H+ + 1,2-didodecanoyl-sn-glycerol 3-phosphate → CDP-1,2-didodecanoylglycerol + Diphosphate in the cytosol. CDP-diacylglycerol synthetase (n-C12:0) (EC 2.7.7.41), encoded by Cutibacterium_acnes_PA_30_2_L1__.RAST.CDS.1604. MetaNetX MNXR68647.
- 1-tetradecanoyl-sn-glycerol 3-phosphate + Myristoyl-ACP (n-C14:0ACP) → acyl carrier protein + 1,2-ditetradecanoyl-sn-glycerol 3-phosphate in the cytosol. 1-tetradecanoyl-sn-glycerol 3-phosphate O-acyltransferase (n-C14:0) (EC 2.3.1.51), encoded by Cutibacterium_acnes_PA_30_2_L1__.RAST.CDS.2341 or Cutibacterium_acnes_PA_30_2_L1__.RAST.CDS.784 or Cutibacterium_acnes_PA_30_2_L1__.RAST.CDS.1433. MetaNetX MNXR81582.
- 1-tetradec-7-enoyl-sn-glycerol 3-phosphate + cis-tetradec-7-enoyl-[acyl-carrier protein] (n-C14:1) → acyl carrier protein + 1,2-ditetradec-7-enoyl-sn-glycerol 3-phosphate in the cytosol. 1-tetradec-7-enoyl-sn-glycerol 3-phosphate O-acyltransferase (n-C14:1) (EC 2.3.1.51), encoded by Cutibacterium_acnes_PA_30_2_L1__.RAST.CDS.784 or Cutibacterium_acnes_PA_30_2_L1__.RAST.CDS.1433 or Cutibacterium_acnes_PA_30_2_L1__.RAST.CDS.2341. MetaNetX MNXR68313.
- CTP + H+ + 1,2-ditetradec-7-enoyl-sn-glycerol 3-phosphate → CDP-1,2-ditetradec-7-enoylglycerol + Diphosphate in the cytosol. CDP-diacylglycerol synthetase (n-C14:1) (EC 2.7.7.41), encoded by Cutibacterium_acnes_PA_30_2_L1__.RAST.CDS.1604. MetaNetX MNXR68649.
- 1-hexadecanoyl-sn-glycerol 3-phosphate + Palmitoyl-ACP (n-C16:0ACP) → acyl carrier protein + 1,2-dihexadecanoyl-sn-glycerol 3-phosphate in the cytosol. 1-hexadecanoyl-sn-glycerol 3-phosphate O-acyltransferase (n-C16:0) (EC 2.3.1.51), encoded by Cutibacterium_acnes_PA_30_2_L1__.RAST.CDS.784 or Cutibacterium_acnes_PA_30_2_L1__.RAST.CDS.1433 or Cutibacterium_acnes_PA_30_2_L1__.RAST.CDS.2341. MetaNetX MNXR81583.
- 1-hexadec-9-enoyl-sn-glycerol 3-phosphate + cis-hexadec-9-enoyl-[acyl-carrier protein] (n-C16:1) → acyl carrier protein + 1,2-dihexadec-9-enoyl-sn-glycerol 3-phosphate in the cytosol. 1-hexadec-7-enoyl-sn-glycerol 3-phosphate O-acyltransferase (n-C16:1) (EC 2.3.1.51), encoded by Cutibacterium_acnes_PA_30_2_L1__.RAST.CDS.784 or Cutibacterium_acnes_PA_30_2_L1__.RAST.CDS.1433 or Cutibacterium_acnes_PA_30_2_L1__.RAST.CDS.2341. MetaNetX MNXR81585.

Subsystem: Glycerophospholipid metabolism